IMP biosynthesis via de novo pathway in Thermaerobacter marianensis DSM 12885

Class: Purine metabolism. Proteins placed by automatic annotation (unreviewed entries).

Sub-pathway: IMP from 5-formamido-1-(5-phospho-D-ribosyl)imidazole-4-carboxamide
Step 1 of 1: IMP cyclohydrolase (EC 3.5.4.10); phosphoribosylaminoimidazolecarboxamide formyltransferase (EC 2.1.2.3). Genes: purH (Tmar_1418, E6SMN9)
  IMP + H2O = 5-formamido-1-(5-phospho-D-ribosyl)imidazole-4-carboxamide [RHEA:18445]
  (6R)-10-formyltetrahydrofolate + 5-amino-1-(5-phospho-beta-D-ribosyl)imidazole-4-carboxamide = 5-formamido-1-(5-phospho-D-ribosyl)imidazole-4-carboxamide + (6S)-5,6,7,8-tetrahydrofolate [RHEA:22192]

Sub-pathway: N(1)-(5-phospho-D-ribosyl)glycinamide from 5-phospho-alpha-D-ribose 1-diphosphate
Step 1 of 2: amidophosphoribosyltransferase (EC 2.4.2.14). Genes: purF (Tmar_1421, E6SMP2)
  5-phospho-beta-D-ribosylamine + L-glutamate + diphosphate = 5-phospho-alpha-D-ribose 1-diphosphate + L-glutamine + H2O [RHEA:14905]
Step 2 of 2: phosphoribosylamine--glycine ligase (EC 6.3.4.13). Genes: purD (Tmar_1417, E6SMN8)
  5-phospho-beta-D-ribosylamine + glycine + ATP = N(1)-(5-phospho-beta-D-ribosyl)glycinamide + ADP + phosphate + H(+) [RHEA:17453]

Sub-pathway: N(2)-formyl-N(1)-(5-phospho-D-ribosyl)glycinamide from N(1)-(5-phospho-D-ribosyl)glycinamide (10-formyl THF route)
Step 1 of 1: phosphoribosylglycinamide formyltransferase 1 (EC 2.1.2.2). Genes: purN (Tmar_1419, E6SMP0)
  N(1)-(5-phospho-beta-D-ribosyl)glycinamide + (6R)-10-formyltetrahydrofolate = N(2)-formyl-N(1)-(5-phospho-beta-D-ribosyl)glycinamide + (6S)-5,6,7,8-tetrahydrofolate + H(+) [RHEA:15053]

Sub-pathway: 5-amino-1-(5-phospho-D-ribosyl)imidazole from N(2)-formyl-N(1)-(5-phospho-D-ribosyl)glycinamide
Step 1 of 2: phosphoribosylformylglycinamidine synthase (EC 6.3.5.3). Genes: purL (Tmar_1422, E6SMP3), purS (Tmar_1424, E6SMP5)
  N(2)-formyl-N(1)-(5-phospho-beta-D-ribosyl)glycinamide + L-glutamine + ATP + H2O = 2-formamido-N(1)-(5-O-phospho-beta-D-ribosyl)acetamidine + L-glutamate + ADP + phosphate + H(+) [RHEA:17129]
Step 1 of 2: phosphoribosylformylglycinamidine synthase (EC 6.3.5.3); glutaminase (EC 3.5.1.2). Genes: purQ (Tmar_1423, E6SMP4)
  N(2)-formyl-N(1)-(5-phospho-beta-D-ribosyl)glycinamide + L-glutamine + ATP + H2O = 2-formamido-N(1)-(5-O-phospho-beta-D-ribosyl)acetamidine + L-glutamate + ADP + phosphate + H(+) [RHEA:17129]
  L-glutamine + H2O = L-glutamate + NH4(+) [RHEA:15889]
Step 2 of 2: phosphoribosylformylglycinamidine cyclo-ligase (EC 6.3.3.1). Genes: purM (Tmar_1420, E6SMP1)
  2-formamido-N(1)-(5-O-phospho-beta-D-ribosyl)acetamidine + ATP = 5-amino-1-(5-phospho-beta-D-ribosyl)imidazole + ADP + phosphate + H(+) [RHEA:23032]

Sub-pathway: 5-amino-1-(5-phospho-D-ribosyl)imidazole-4-carboxylate from 5-amino-1-(5-phospho-D-ribosyl)imidazole (N5-CAIR route)
Step 2 of 2: 5-(carboxyamino)imidazole ribonucleotide mutase (EC 5.4.99.18). Genes: purE (Tmar_1427, E6SMP8)
  5-carboxyamino-1-(5-phospho-D-ribosyl)imidazole + H(+) = 5-amino-1-(5-phospho-D-ribosyl)imidazole-4-carboxylate [RHEA:13193]

Sub-pathway: 5-amino-1-(5-phospho-D-ribosyl)imidazole-4-carboxamide from 5-amino-1-(5-phospho-D-ribosyl)imidazole-4-carboxylate
Step 1 of 2: phosphoribosylaminoimidazolesuccinocarboxamide synthase (EC 6.3.2.6). Genes: purC (Tmar_1425, E6SMP6)
  5-amino-1-(5-phospho-D-ribosyl)imidazole-4-carboxylate + L-aspartate + ATP = (2S)-2-[5-amino-1-(5-phospho-beta-D-ribosyl)imidazole-4-carboxamido]succinate + ADP + phosphate + 2 H(+) [RHEA:22628]
Step 2 of 2: adenylosuccinate lyase (EC 4.3.2.2). Genes: Tmar_1426 (E6SMP7)
  N(6)-(1,2-dicarboxyethyl)-AMP = fumarate + AMP [RHEA:16853]
  (2S)-2-[5-amino-1-(5-phospho-beta-D-ribosyl)imidazole-4-carboxamido]succinate = 5-amino-1-(5-phospho-beta-D-ribosyl)imidazole-4-carboxamide + fumarate [RHEA:23920]
